FoF1-type ATP synthase in Catenovulum sediminis WS1-A

Genome GCF_007289895.1 (Gammaproteobacteria); 9 of 12 orthologous groups present.

- AtpA, FoF1-type ATP synthase, alpha subunit (COG0056; EC 7.1.2.2): FNT16_RS06355 (WP_143870755.1, 513 aa)
  ATP + H2O + 4 H(+)(in) = ADP + phosphate + 5 H(+)(out)
- AtpD, FoF1-type ATP synthase, beta subunit (COG0055; EC 7.1.2.2): FNT16_RS06345 (WP_143870752.1, 461 aa)
  ATP + H2O + 4 H(+)(in) = ADP + phosphate + 5 H(+)(out)
- AtpG, FoF1-type ATP synthase, gamma subunit (COG0224; EC 7.1.2.2): FNT16_RS06350 (WP_143870753.1, 286 aa)
  ATP + H2O + 4 H(+)(in) = ADP + phosphate + 5 H(+)(out)
- AtpH, FoF1-type ATP synthase, delta subunit (COG0712; EC 7.1.2.2): FNT16_RS06360 (WP_143870756.1, 177 aa)
  ATP + H2O + 4 H(+)(in) = ADP + phosphate + 5 H(+)(out)
- AtpC, FoF1-type ATP synthase, epsilon subunit (COG0355; EC 7.1.2.2): FNT16_RS06340 (WP_143870750.1, 140 aa)
  ATP + H2O + 4 H(+)(in) = ADP + phosphate + 5 H(+)(out)
- AtpB, FoF1-type ATP synthase, membrane subunit a (COG0356; EC 7.1.2.2): FNT16_RS06375 (WP_143870758.1, 283 aa)
  ATP + H2O + 4 H(+)(in) = ADP + phosphate + 5 H(+)(out)
- AtpF, FoF1-type ATP synthase, membrane subunit b or b' (COG0711; EC 7.1.2.2): FNT16_RS06365 (WP_143870757.1, 156 aa)
  ATP + H2O + 4 H(+)(in) = ADP + phosphate + 5 H(+)(out)
- AtpE, FoF1-type ATP synthase, membrane subunit c/Archaeal/vacuolar-type H+-ATPase, subunit K (COG0636; EC 7.1.2.2): FNT16_RS06370 (WP_016954710.1, 73 aa)
  ATP + H2O + 4 H(+)(in) = ADP + phosphate + 5 H(+)(out)
- AtpI, FoF1-type ATP synthase accessory protein AtpI (COG3312; EC 7.1.2.2): FNT16_RS06380 (WP_246072400.1, 147 aa)
  ATP + H2O + 4 H(+)(in) = ADP + phosphate + 5 H(+)(out)
Not found in this genome: AtpZ (COG5336), Atp1 (COG5756), AtpR (COG5757)
